Organism: Cisticola juncidis. Proteins placed by automatic annotation (unreviewed entries).

Other members. Genes: Otc (CISJUN_R11062, A0A7L1QUY0)

Pathway: urea cycle (nitrogen metabolism) in Cisticola juncidis.
